A KEGG organism pathway
Organism: Wallemia ichthyophaga (Eukaryotes > Fungi > Basidiomycetes > Wallemiomycetes)
Projected from a reference pathway through KEGG orthologs, so not all of it need apply to this organism.

## Reaction sequence 1
Step 1: D-Galactose <=> alpha-D-Galactose (R10619, EC 5.1.3.3). Catalysed by aldose 1-epimerase: J056_004377.
Step 2: alpha-D-Galactose => alpha-D-Galactose 1-phosphate. ATP + alpha-D-Galactose <=> ADP + alpha-D-Galactose 1-phosphate (R01092, EC 2.7.1.6). Catalysed by galactokinase: J056_004378.
Step 3: alpha-D-Galactose 1-phosphate + UDP-glucose <=> UDP-alpha-D-galactose + D-Glucose 1-phosphate. UDP-glucose + alpha-D-Galactose 1-phosphate <=> D-Glucose 1-phosphate + UDP-alpha-D-galactose (R00955, EC 2.7.7.12). Catalysed by UDPglucose--hexose-1-phosphate uridylyltransferase: J056_000581.
Step 4: UDP-alpha-D-galactose <=> UDP-glucose. UDP-glucose <=> UDP-alpha-D-galactose (R00291, EC 5.1.3.2). Catalysed by UDP-glucose 4-epimerase: J056_001467.

## Further reactions
  D-Tagatose 6-phosphate <=> D-Tagatose 1,6-bisphosphate. D-Tagatose 6-phosphate + ATP <=> D-Tagatose 1,6-bisphosphate + ADP (R03236, EC 2.7.1.11). Catalysed by 6-phosphofructokinase 1: J056_001700.
  D-Tagatose 6-phosphate <=> D-Tagatose 1,6-bisphosphate. CTP + D-Tagatose 6-phosphate <=> CDP + D-Tagatose 1,6-bisphosphate (R03237, EC 2.7.1.11). Catalysed by 6-phosphofructokinase 1: J056_001700.
  D-Tagatose 6-phosphate <=> D-Tagatose 1,6-bisphosphate. UTP + D-Tagatose 6-phosphate <=> UDP + D-Tagatose 1,6-bisphosphate (R03238, EC 2.7.1.11). Catalysed by 6-phosphofructokinase 1: J056_001700.
  D-Tagatose 6-phosphate <=> D-Tagatose 1,6-bisphosphate. ITP + D-Tagatose 6-phosphate <=> IDP + D-Tagatose 1,6-bisphosphate (R03239, EC 2.7.1.11). Catalysed by 6-phosphofructokinase 1: J056_001700.
  alpha-D-Glucose <=> alpha-D-Glucose 6-phosphate. ATP + alpha-D-Glucose <=> ADP + alpha-D-Glucose 6-phosphate (R01786, EC 2.7.1.1). Catalysed by hexokinase: J056_001033, J056_000046.
  alpha-D-Galactosyl-(1->3)-1D-myo-inositol <=> D-Galactose + myo-Inositol. alpha-D-Galactosyl-(1->3)-1D-myo-inositol + H2O <=> myo-Inositol + D-Galactose (R01194, EC 3.2.1.22). Catalysed by alpha-galactosidase: J056_002769.
  Raffinose => Sucrose. Raffinose + H2O <=> D-Galactose + Sucrose (R01103, EC 3.2.1.22). Catalysed by alpha-galactosidase: J056_002769.
  Sucrose => D-Glucose + D-Fructose. Sucrose + H2O <=> D-Fructose + D-Glucose (R00801, EC 3.2.1.20). Catalysed by alpha-glucosidase: J056_004190.
  Melibiose => D-Galactose + D-Glucose. Melibiose + H2O <=> D-Galactose + D-Glucose (R01101, EC 3.2.1.22). Catalysed by alpha-galactosidase: J056_002769.
  Stachyose => D-Galactose + Raffinose. Stachyose + H2O <=> Raffinose + D-Galactose (R03634, EC 3.2.1.22). Catalysed by alpha-galactosidase: J056_002769.
  D-Gal alpha 1->6D-Gal alpha 1->6D-Glucose => Melibiose + D-Galactose. D-Gal alpha 1->6D-Gal alpha 1->6D-Glucose + H2O <=> D-Galactose + Melibiose (R05549, EC 3.2.1.22). Catalysed by alpha-galactosidase: J056_002769.
  D-Glucose 1-phosphate <=> UDP-glucose. UTP + D-Glucose 1-phosphate <=> Diphosphate + UDP-glucose (R00289, EC 2.7.7.9). Catalysed by UTP--glucose-1-phosphate uridylyltransferase: J056_000723.
  D-Glucose 1-phosphate <=> alpha-D-Glucose 6-phosphate (R00959, EC 5.4.2.2). Catalysed by phosphoglucomutase: J056_001956.
  3-beta-D-Galactosyl-sn-glycerol <=> Glycerol + D-Galactose. 3-beta-D-Galactosyl-sn-glycerol + H2O <=> D-Galactose + Glycerol (R01104, EC 3.2.1.22). Catalysed by alpha-galactosidase: J056_002769.
  Epimelibiose <=> D-Mannose + D-Galactose. Epimelibiose + H2O <=> D-Mannose + D-Galactose (R01329, EC 3.2.1.22). Catalysed by alpha-galactosidase: J056_002769.
  Melibiitol <=> D-Sorbitol + D-Galactose. Melibiitol + H2O <=> D-Sorbitol + D-Galactose (R02926, EC 3.2.1.22). Catalysed by alpha-galactosidase: J056_002769.

The pathway described above: Galactose metabolism - Wallemia ichthyophaga
KEGG pathway wic00052
Class: Metabolism > Carbohydrate metabolism

## Modules complete in this genome
  Galactose degradation, Leloir pathway, galactose => alpha-D-glucose-1P (M00632)
  UDP-Gal biosynthesis, Gal => UDP-Gal (M00554)
  UDP-Galf biosynthesis, UDP-Glc => UDP-Galf (M01004)
